Organism: Cenchrus purpureus
Source: MapMan bin assignment (PLAZA 5.0)

Genes assigned to this bin (3):
- GWHGAORA041503
- GWHGAORA063893
- GWHGAORA033396

MapMan bin: Phytohormone action > abscisic acid > biosynthesis > neoxanthin synthase (ABA4)
Identifier: 11.1.1.2
Parent bin: Phytohormone action > abscisic acid > biosynthesis
